Fatty acid beta-oxidation in Virgibacillus pantothenticus

Class: Lipid metabolism. Proteins placed by automatic annotation (unreviewed entries).

Member: 3-hydroxyacyl-CoA dehydrogenase (EC 1.1.1.35). Genes: AFK71_15660 (A0A0L0QML1)
  a (3S)-3-hydroxyacyl-CoA + NAD(+) = a 3-oxoacyl-CoA + NADH + H(+) [RHEA:22432]
